A KEGG organism pathway
Organism: Ovis canadensis (bighorn sheep) (Eukaryotes > Animals > Mammals > Artiodactyla)
Derived from the reference map by orthology, which does not show that the pathway is active here.
Only part of this genome's gene assignments is listed here.

[Interactions and regulation (reference wiring, genes placed by orthology)]
* Key: -> activation, -| inhibition, => induced expression, =| repressed expression, --- binding, -+- dissociation, ..> indirect effect, -/- lost interaction, ... state change.
* ADCY4/ADCY6/ADCY8 -> 3',5'-Cyclic AMP
* 3',5'-Cyclic AMP -> PRKACA/PRKACB
* GNAT3 -> PLCB1 group (PLCB1, PLCB4, PLCB3, PLCB2); PDE1A/PDE1B/PDE1C
* PLCB1 group -> D-myo-Inositol 1,4,5-trisphosphate
* GMP -> GRM4
* IMP -> GRM4
* L-Glutamate -> GRM4
* Acetylcholine -> CHRM3
* ATP -> P2RX2; P2RX3; P2RY1; P2RY4
* 4-Aminobutanoate -> GABRA5 group (GABRA5, GABRA1, GABRA6, GABRA2, GABRA4, GABRA3)
* Serotonin -> HTR1A group (HTR1A, HTR1F, HTR1D, HTR1E, HTR1B)
* Serotonin -> HTR3A (binding/association)

[Genes]
* CHRM3 (138430003): muscarinic acetylcholine receptor M3 [K04131]
* HTR1A (138421744): 5-hydroxytryptamine receptor 1 [K04153]
* HTR1F (138430413): 5-hydroxytryptamine receptor 1 [K04153]
* HTR1D (138434411): 5-hydroxytryptamine receptor 1 [K04153]
* HTR1E (138445100): 5-hydroxytryptamine receptor 1 [K04153]
* HTR1B (138445203): 5-hydroxytryptamine receptor 1 [K04153]
* P2RY1 (138435623): P2Y purinoceptor 1 [K04270]
* P2RY4 (138930309): P2Y purinoceptor 4 [K04271]
* PRKACA (138440826): protein kinase A [K04345; EC 2.7.11.11]
* PRKACB (138443585): protein kinase A [K04345; EC 2.7.11.11]
* GRM4 (138426038): metabotropic glutamate receptor 4 [K04607]
* HTR3A (138420436): 5-hydroxytryptamine receptor 3A [K04819]
* SCNN1A (138437882): amiloride-sensitive sodium channel subunit alpha [K04824]
* ASIC2 (138447236): acid-sensing ion channel 2 [K04828]
* 138432777: voltage-gated sodium channel type II alpha [K04834]
* SCN9A (138432774): voltage-gated sodium channel type IX alpha [K04841]
* CACNA1C (138437899): voltage-dependent calcium channel L type alpha-1C [K04850]
* KCNK5 (138425910): potassium channel subfamily K member 5 [K04916]
* GABRA5 (138423331): gamma-aminobutyric acid receptor subunit alpha [K05175]
* GABRA1 (138441489): gamma-aminobutyric acid receptor subunit alpha [K05175]
* GABRA6 (138441855): gamma-aminobutyric acid receptor subunit alpha [K05175]
* GABRA2 (138442128): gamma-aminobutyric acid receptor subunit alpha [K05175]
* GABRA4 (138442903): gamma-aminobutyric acid receptor subunit alpha [K05175]
* GABRA3 (138930393): gamma-aminobutyric acid receptor subunit alpha [K05175]
* P2RX2 (138422949): P2X purinoceptor 2 [K05216]
* P2RX3 (138420401): P2X purinoceptor 3 [K05217]
* PLCB1 (138416905): phosphatidylinositol phospholipase C, beta [K05858; EC 3.1.4.11]
* PLCB4 (138416907): phosphatidylinositol phospholipase C, beta [K05858; EC 3.1.4.11]
* PLCB3 (138426985): phosphatidylinositol phospholipase C, beta [K05858; EC 3.1.4.11]
* PLCB2 (138443504): phosphatidylinositol phospholipase C, beta [K05858; EC 3.1.4.11]
* ADCY4 (138443374): adenylate cyclase 4 [K08044; EC 4.6.1.1]
* ADCY6 (138435803): adenylate cyclase 6 [K08046; EC 4.6.1.1]
* ADCY8 (138446174): adenylate cyclase 8 [K08048; EC 4.6.1.1]
* TAS2R4 (138439743): taste receptor type 2 member 4 [K08474]
* PDE1A (138433800): calcium/calmodulin-dependent 3',5'-cyclic nucleotide phosphodiesterase [K13755; EC 3.1.4.17]
* PDE1B (138435713): calcium/calmodulin-dependent 3',5'-cyclic nucleotide phosphodiesterase [K13755; EC 3.1.4.17]
* PDE1C (138439364): calcium/calmodulin-dependent 3',5'-cyclic nucleotide phosphodiesterase [K13755; EC 3.1.4.17]
* GNAT3 (138439241): guanine nucleotide-binding protein G(t) subunit alpha 3 [K19729]

This pathway is Taste transduction - Ovis canadensis (bighorn sheep).
KEGG pathway ocan04742
Class: Organismal Systems > Sensory system
